Cell cycle organisation > cell cycle control > regulation
Prasinoderma coloniale, MapMan bin assignment (PLAZA 5.0)

Identifier: 13.1.2
Parent bin: Cell cycle organisation > cell cycle control
Child terms with annotated genes: Cell cycle organisation > cell cycle control > regulation > MuvB/DREAM regulatory complexes (4); Cell cycle organisation > cell cycle control > regulation > key regulator (RBR) (1); Cell cycle organisation > cell cycle control > regulation > transcription factor (DEL) (2); Cell cycle organisation > cell cycle control > regulation > regulatory kinase (WEE1) (2); Cell cycle organisation > cell cycle control > regulation > regulatory factor (FBL17) (1); Cell cycle organisation > cell cycle control > regulation > regulatory helicase (RTEL) (1)

Cell cycle organisation > cell cycle control > regulation > MuvB/DREAM regulatory complexes (4):
- PRCOL_00000447
- PRCOL_00001400
- PRCOL_00001191
- PRCOL_00005643

Cell cycle organisation > cell cycle control > regulation > key regulator (RBR) (1):
PRCOL_00001859

Cell cycle organisation > cell cycle control > regulation > transcription factor (DEL) (2):
- PRCOL_00005746
- PRCOL_00004872

Cell cycle organisation > cell cycle control > regulation > regulatory kinase (WEE1) (2):
- PRCOL_00001413
- PRCOL_00003559

Cell cycle organisation > cell cycle control > regulation > regulatory factor (FBL17) (1):
- PRCOL_00001919

Cell cycle organisation > cell cycle control > regulation > regulatory helicase (RTEL) (1):
PRCOL_00005520
